A KEGG organism pathway
Organism: Neomonachus schauinslandi (Hawaiian monk seal) (Eukaryotes > Animals > Mammals > Carnivora)
Genes are placed on KEGG's reference pathway by orthology. The organism may not use every step.

Interactions and regulation (reference wiring, genes placed by orthology):
- NRCAM binds NRCAM.
- NRCAM activates the complex of NRP2 + PLXNA2 group (PLXNA2, PLXNA3, PLXNA4, PLXNA1), ANK2/ANK3, EZR and KCNQ2/KCNQ3.
- ANK2/ANK3 binds SPTBN5 group (SPTBN5, SPTBN4, SPTBN1, SPTAN1, SPTBN2).
- EZR binds ACTB/ACTG1.
- F11R binds F11R.
- F11R activates AFDN, RAPGEF6/RAPGEF2, the complex of PARD3 + PARD6B/PARD6G/PARD6A + PRKCI and TJP1/TJP2.
- RAPGEF6/RAPGEF2 activates RAP1A/RAP1B.
- AFDN activates RAP1A/RAP1B.
- NFASC binds NRCAM.
- CNTN1/CNTN2 binds NRCAM.
- GLDN binds NRCAM.
- NTN1 binds DCC.
- DCC activates PTK2, NCK1/110585770 [NCK1], PAK1 and PLCG1/PLCG2.
- PTK2 activates FYN/SRC.
- FYN/SRC activates RHOA/110571294 [RHOA].
- PLCG1/PLCG2 activates D-myo-Inositol 1,4,5-trisphosphate.
- PAK1 activates CDC42/110577050 [CDC42]/123325993 [CDC42] and RAC1/110572663 [RAC1].
- NCK1/110585770 [NCK1] activates CDC42/110577050 [CDC42]/123325993 [CDC42] and RAC1/110572663 [RAC1].
- NTN1 binds the complex of UNC5C group (UNC5C, UNC5D, UNC5A, UNC5B) + DCC.
- The complex of UNC5C group + DCC activates PTPN11/110575329 [PTPN11].
- SRC activates the complex of UNC5C group + DCC by phosphorylation.
- PTK2 activates the complex of UNC5C group + DCC by phosphorylation.
- ITGA5/ITGB3 binds F11R.
- ITGAL/ITGB2 binds F11R.
- JAM2/JAM3 binds JAM2.
- JAM2 activates the complex of PARD3 + PARD6B/PARD6G/PARD6A + PRKCI and TJP1/TJP2.
- ITGA4/ITGB1 binds JAM2.
- JAM2/JAM3 binds JAM3.
- JAM3 activates the complex of PARD3 + PARD6B/PARD6G/PARD6A + PRKCI and TJP1/TJP2.
- CXADR binds JAM3.
- ITGAM/ITGB2 binds JAM3.
- 110584364 [L1CAM] binds 110584364 [L1CAM].
- 110584364 [L1CAM] activates KDR, FGFR1, the complex of NRP1 + PLXNA2 group, ANK2/ANK3, EZR and MAP2.
- MAP2 binds TUBA8 group (TUBA8, TUBAL3, TUBA1C, TUBB1, TUBB6, TUBB4B, TUBB, TUBB2A, TUBB4A, 110574076 [TUBA], 110577330 [TUBA], 110578348 [TUBA], 110578349 [TUBA], 110579927 [TUBA], 110593537 [TUBA], 110593538 [TUBA], 110593609 [TUBA], 110586834 [TUBB], 110593715 [TUBB]).
- CNTN1/CNTN2 binds 110584364 [L1CAM].
- GLDN binds NFASC.
- NFASC activates ANK2/ANK3, EZR and SCN8A.
- SLIT1/SLIT2 binds ROBO1/ROBO2.
- ROBO1/ROBO2 activates SRGAP1/SRGAP2/SRGAP3 and ABL1.
- ROBO1/ROBO2 inhibits AKT1/AKT3/AKT2.
- ABL1 inhibits CTNNB1 by phosphorylation.
- CTNNB1 binds CDH2.
- SRGAP1/SRGAP2/SRGAP3 inhibits CDC42/110577050 [CDC42]/123325993 [CDC42] and RHOA/110571294 [RHOA].
- AKT1/AKT3/AKT2 inhibits GSK3B by phosphorylation.
- GSK3B inhibits CTNNB1 by phosphorylation.
- ROBO3 activates ROBO1/ROBO2.
- ITGAX/ITGB2 binds JAM3.
- ITGA5/ITGB3 binds JAM3.
- IGSF5 binds IGSF5.
- IGSF5 activates MAGI1.
- JAML/JAM3 binds CXADR.
- CXADR activates TJP1, MPDZ, MAGI1 and RAPGEF6.
- MAGI1 activates RAP1A/RAP1B.
- RAPGEF6 activates RAP1A/RAP1B.
- CXADR binds CXADR.
- NRCAM binds NFASC.
- The complex of CNTNAP1 + CNTN1 binds NFASC.
- SLIT2 binds ROBO2.
- ROBO2 inhibits NCK1/110585770 [NCK1].
- ROBO2 activates SRGAP1/SRGAP2/SRGAP3.
- SRGAP1/SRGAP2/SRGAP3 inhibits the complex of MYH14 group (MYH14, MYH9, MYH10, MYH11) + MYL9 group (MYL9, MYL6B, MYL6, 110572597 [MYL12], 110576827 [MYL12], 110576828 [MYL12], 110587287 [MYL12]).
- NCK1/110585770 [NCK1] activates the complex of WASL + PAK4 group (PAK4, PAK6, PAK1, PAK2, PAK3, PAK5).
- The complex of WASL + PAK4 group activates ACTB/ACTG1.
- NPHS1 activates NCK1/110585770 [NCK1].
- ESAM binds ESAM.
- ESAM activates MAGI1.
- CLMP binds CLMP.
- CLMP activates TJP1.
- JAML binds JAML.
- CXADR binds JAML.
- CNTN1 binds CNTN1.
- CNTN1 activates EPB41L3/EPB41L1/EPB41L2 and FYN.
- EPB41L3/EPB41L1/EPB41L2 binds SPTAN1/SPTBN2.
- NFASC binds CNTN1.
- 110584364 [L1CAM] binds CNTN1.
- NRCAM binds CNTN1.
- PTPRZ1 binds CNTN1.
- CNTN2 binds CNTN2.
- CNTN2 activates EPB41L3/EPB41L1/EPB41L2, KCNA1 group (KCNA1, KCNA2, KCNA4, KCNA6) and LYN.
- CNTNAP1 activates CNTN1.
- SLIT2 binds the complex of ROBO1 + ROBO4.
- The complex of ROBO1 + ROBO4 activates UNC5C group, CDC42/110577050 [CDC42]/123325993 [CDC42], PXN and GIT1.
- UNC5C group inhibits KDR.
- GIT1 inhibits ARF6.
- ARF6 activates RAC1/110572663 [RAC1].
- PXN inhibits ARF6.
- CDC42/110577050 [CDC42]/123325993 [CDC42] activates BAIAP2.
- BAIAP2 indirectly activates ACTB/ACTG1.
- ITGA4/ITGB1 binds JAML.
- PTPRD/PTPRF/PTPRS binds PTPRD/PTPRF/PTPRS.
- PTPRD/PTPRF/PTPRS activates PPFIA3 group (PPFIA3, PPFIA1, PPFIA4, PPFIA2), the complex of CASKIN2/CASKIN1 + CASK and TRIO.
- PPFIA3 group activates ERC1, RIMS1, GIT1 and GRIP1/GRIP2.
- TRIO activates RHOA/110571294 [RHOA] and RAC1/110572663 [RAC1].
- LRFN5/LRFN4 binds PTPRD/PTPRF/PTPRS.
- LRRC4B binds PTPRD/PTPRF/PTPRS.
- LRRC4C binds PTPRF.
- NCAM2/NCAM1 binds CNTN2.
- 110584364 [L1CAM] binds CNTN2.
- NRCAM binds CNTN2.
- APP binds CNTN2.
- PTPRZ1 binds CNTN2.
- CNTNAP2 activates CNTN2.
- NPHS1 binds NPHS1 and KIRREL1/KIRREL3/KIRREL2.
- KIRREL1/KIRREL3/KIRREL2 activates CD2AP, TJP1, NCK1/NCK2/110585770 [NCK1], the complex of PARD3 + PARD6B/PARD6G/PARD6A + PRKCI and CASK.
- NCK1/NCK2/110585770 [NCK1] indirectly activates WASL.
- WASL indirectly activates ARPC5 group (ARPC5, ARPC5L, ARPC4, ARPC3, ARPC1B, ARPC1A, ACTR3B, ACTR3, ACTR2, ARPC2, 110572573 [ARPC3], 110577769 [ARPC3], 110577998 [ARPC3], 110580098 [ARPC3], 110583027 [ARPC3], 110584951 [ARPC3], 110585751 [ARPC3], 110590018 [ARPC3], 110571914 [ARPC2]).
- ARPC5 group activates ACTB/ACTG1.
- TJP1 indirectly activates MAGI1/MAGI2.
- MAGI1/MAGI2 activates ACTB/ACTG1.
- CD2AP indirectly activates NPHS2.
- NPHS2 activates TRPC6 and ACTB/ACTG1.
- NPHS1 activates CD2AP, TJP1, NCK1/NCK2/110585770 [NCK1] and the complex of PARD3 + PARD6B/PARD6G/PARD6A + PRKCI.
- KIRREL1/KIRREL3/KIRREL2 binds NPHS1 and KIRREL1/KIRREL3/KIRREL2.
- NTRK3 binds PTPRS.
- PTPRS activates CTNNB1 by dephosphorylation.
- CTNNB1 binds CDH1/110593709 [CDH1].
- SLITRK1 group (SLITRK1, SLITRK5, SLITRK6, SLITRK2) binds PTPRS.
- IL1RAPL1/IL1RAPL2 binds PTPRD.
- PTPRD activates MTSS1/MTSS2.
- IL1RAP binds PTPRD.
- NLGN3 group (NLGN3, NLGN4X, NLGN2, NLGN1) binds PTPRD.
- MPZ binds MPZ.
- MPZ activates 110579116 [PMP2], PMP22 and MBP.
- FGA/FGB/FGG binds ICAM1.
- ICAM1 indirectly activates PRKCA/PRKCB/PRKCG via Calcium cation.
- ICAM1 indirectly activates RHOA group (RHOA, RAC1, 110571294 [RHOA], 110572663 [RAC1]).
- ICAM1 activates MSN/RDX/EZR and ACTN1/ACTN4.
- RHOA group indirectly activates PTK2, BCAR1, PXN and MYLK2 group (MYLK2, MYLK, MYLK4, MYLK3).
- RHOA group activates MSN/RDX/EZR and ACTN1/ACTN4.
- ACTN1/ACTN4 binds ACTB/ACTG1.
- MSN/RDX/EZR binds ACTB/ACTG1.
- PRKCA/PRKCB/PRKCG indirectly activates MAPK13 group (MAPK13, MAPK14, MAPK12, MAPK11), MAPK9/MAPK8/MAPK10 and MAPK1/MAPK3.
- ITGAM/ITGB2 binds ICAM1 and ICAM2.
- ICAM2 activates MSN/RDX/EZR and ACTN1/ACTN4.
- ITGAL/ITGB2 binds ICAM1, ICAM2 and ICAM3.
- ICAM3 activates MSN/RDX/EZR and ACTN1/ACTN4.
- SLITRK1/SLITRK3/SLITRK2 binds PTPRD.
- NECTIN3/NECTIN1/NECTIN4 binds NECTIN1.
- NECTIN1 activates AFDN.
- AFDN activates LMO7, SSX2IP, ACTN1/ACTN4, SORBS1, VCL and CDC42/110577050 [CDC42]/123325993 [CDC42].
- SSX2IP activates ACTB/ACTG1.
- LMO7 activates ACTB/ACTG1.
- ACTN1/ACTN4 activates ACTB/ACTG1.
- CDC42/110577050 [CDC42]/123325993 [CDC42] indirectly activates IQGAP1.
- RAP1A/RAP1B indirectly activates IQGAP1.
- SORBS1 activates ACTB/ACTG1.
- VCL activates ACTB/ACTG1.
- CD96 binds NECTIN1.
- NECTIN3/NECTIN2 binds NECTIN2.
- NECTIN2 activates AFDN.
- TIGIT binds NECTIN2.
- GD1b/D-Galactosyl-N-acetyl-D-galactosaminyl-(N-acetylneuraminyl)-D-galactosyl-D-glucosylceramide/N-Acetylneuraminyl-D-galactosyl-N-acetyl-D-galactosaminyl-(N-acetylneuraminyl)-D-galactosyl-D-glucosylceramide binds MAG.
- MAG activates TUBA8 group and DYNLL1 group (DYNLL1, DYNLL2, 110576716 [DYNLL], 110582774 [DYNLL], 110584186 [DYNLL]).
- 110593796 [CLEC4L_M] binds ICAM2 and ICAM3.
- SLAMF1 binds SLAMF1.
- SLAMF1 activates SH2D1A, SH2D1B, PTPN6/PTPN11/110575329 [PTPN11], INPP5D and CSK.
- SH2D1A activates FYN/LCK.
- FYN/LCK activates PRKCQ and INPP5D by phosphorylation.
- INPP5D indirectly activates DOK1/DOK2.
- DOK1/DOK2 indirectly activates RASA1.
- SH2D1B activates FYN.
- FYN activates PLCG1/PLCG2 by phosphorylation.
- PLCG1/PLCG2 indirectly activates Calcium cation.
- PLCG1/PLCG2 indirectly activates MAPK1/MAPK3.
- CD244 binds CD48.
- CD48 activates SH2D1A, SH2D1B, PTPN6/PTPN11/110575329 [PTPN11], INPP5D and CSK.
- CD226 binds NECTIN2.
- NECTIN3 group (NECTIN3, PVR, NECTIN1, NECTIN2, NECTIN4) binds NECTIN3.
- NECTIN3 activates AFDN.
- TIGIT binds NECTIN3.
- NECTIN1/NECTIN4 binds NECTIN4.
- NECTIN4 activates AFDN.
- CADM4 group (CADM4, CADM1, CADM2, CADM3, NECTIN1) binds CADM3.
- CADM3 activates CASK, MPP3/MPP7/PALS2 and EPB41L3/EPB41L1/EPB41L2.
- MPP3/MPP7/PALS2 indirectly activates ACTB/ACTG1.
- CASK indirectly activates ACTB/ACTG1.
- EPB41L3/EPB41L1/EPB41L2 indirectly activates ACTB/ACTG1.
- CADM1 group (CADM1, CADM2, NECTIN3, CADM3) binds CADM1.
- CADM1 activates CASK, MPP3/MPP7/PALS2 and EPB41L3/EPB41L1/EPB41L2.
- CD2 binds CD48.
- LY9 binds LY9.
- LY9 activates SH2D1A, SH2D1B, PTPN6/PTPN11/110575329 [PTPN11], INPP5D and CSK.
- CD48 binds CD244.
- CD244 activates SH2D1A, SH2D1B, PTPN6/PTPN11/110575329 [PTPN11], INPP5D and CSK.
- CD84 binds CD84.
- CD84 activates SH2D1A, SH2D1B, PTPN6/PTPN11/110575329 [PTPN11], INPP5D and CSK.
- SLAMF6 binds SLAMF6.
- SLAMF6 activates SH2D1A, SH2D1B, PTPN6/PTPN11/110575329 [PTPN11], INPP5D and CSK.
- SLAMF7 binds SLAMF7.
- SLAMF7 activates SH2D1A, SH2D1B, PTPN6/PTPN11/110575329 [PTPN11], INPP5D and CSK.
- CRTAM binds CADM1.
- PVR/NECTIN2 binds CD226.
- CD226 activates the complex of ITGAL/ITGB2 + FYN and GRB2.
- GRB2 activates LCP2.
- GRB2 indirectly activates PIK3R2 group (PIK3R2, PIK3R1, PIK3CB, PIK3CD, PIK3CA, 110575009 [PIK3R1_2_3]).
- PIK3R2 group indirectly activates AKT1/AKT3/AKT2.
- AKT1/AKT3/AKT2 inhibits FOXO1 by phosphorylation.
- LCP2 indirectly activates VAV3/VAV2/VAV1.
- VAV3/VAV2/VAV1 indirectly activates PLCG1/PLCG2.
- CD80 binds CD28.
- CD28 activates PIK3R2 group and GRB2.
- PIK3R2 group indirectly activates PDPK1.
- PDPK1 indirectly activates AKT1/AKT3/AKT2.
- CD86 binds CD28.
- NECTIN3/PVR/NECTIN2 binds TIGIT.
- TIGIT activates GRB2.
- GRB2 activates INPP5D.
- INPP5D indirectly inhibits MAP2K1/MAP2K2, PIK3R2 group and TRAF6.
- PVR/NECTIN1 binds CD96.
- CD96 activates GRB2.

Genes:
- MYLK2 (110579470): myosin light chain kinase 2, skeletal/cardiac muscle [K00907; EC 2.7.11.18]
- MYLK (110582708): LOW QUALITY PROTEIN: myosin light chain kinase, smooth muscle [K00907; EC 2.7.11.18]
- MYLK4 (110586782): myosin light chain kinase family member 4 [K00907; EC 2.7.11.18]
- MYLK3 (110593623): myosin light chain kinase 3 [K00907; EC 2.7.11.18]
- PIK3CB (110570825): phosphatidylinositol 4,5-bisphosphate 3-kinase catalytic subunit beta isoform [K00922; EC 2.7.1.153]
- PIK3CD (110575119): phosphatidylinositol 4,5-bisphosphate 3-kinase catalytic subunit delta isoform isoform X1 [K00922; EC 2.7.1.153]
- PIK3CA (110582352): phosphatidylinositol 4,5-bisphosphate 3-kinase catalytic subunit alpha isoform [K00922; EC 2.7.1.153]
- PLCG1 (110579324): LOW QUALITY PROTEIN: 1-phosphatidylinositol 4,5-bisphosphate phosphodiesterase gamma-1 [K01116; EC 3.1.4.11]
- CTNNB1 (110569652): catenin beta-1 [K02105]
- PIK3R2 (110574558): phosphatidylinositol 3-kinase regulatory subunit beta isoform X1 [K02649]
- 110575009: phosphoinositide-3-kinase regulatory subunit alpha/beta/delta [K02649]
- PIK3R1 (110591287): phosphatidylinositol 3-kinase regulatory subunit alpha isoform X1 [K02649]
- PRKCA (110570410): protein kinase C alpha type [K02677; EC 2.7.11.13]
- GSK3B (110582720): glycogen synthase kinase-3 beta isoform X1 [K03083; EC 2.7.11.26]
- INPP5D (110570875): phosphatidylinositol 3,4,5-trisphosphate 5-phosphatase 1 [K03084; EC 3.1.3.86]
- TRAF6 (110576276): TNF receptor-associated factor 6 [K03175; EC 2.3.2.27]
- FGA (110588375): fibrinogen alpha chain [K03903]
- FGB (110588626): fibrinogen beta chain isoform X2 [K03904]
- FGG (110588660): fibrinogen gamma chain isoform X1 [K03905]
- PARD3 (110576796): partitioning defective 3 homolog isoform X1 [K04237]
- RASA1 (110590962): LOW QUALITY PROTEIN: ras GTPase-activating protein 1 [K04352]
- RAP1A (110580572): ras-related protein Rap-1A [K04353]
- FGFR1 (110573154): fibroblast growth factor receptor 1 isoform X2 [K04362; EC 2.7.10.1]
- GRB2 (110572604): growth factor receptor-bound protein 2 [K04364]
- MAP2K1 (110584045): dual specificity mitogen-activated protein kinase kinase 1 [K04368; EC 2.7.12.2]
- MAP2K2 (110593734): dual specificity mitogen-activated protein kinase kinase 2 [K04369; EC 2.7.12.2]
- MAPK1 (110578336): mitogen-activated protein kinase 1 isoform X1 [K04371; EC 2.7.11.24]
- MAPK3 (110589825): mitogen-activated protein kinase 3 [K04371; EC 2.7.11.24]
- RAC1 (110571993): ras-related C3 botulinum toxin substrate 1 isoform X1 [K04392]
- 110572663: LOW QUALITY PROTEIN: ras-related C3 botulinum toxin substrate 1-like [K04392]
- CDC42 (110575167): cell division control protein 42 homolog isoform X1 [K04393]
- 110577050: cell division control protein 42 homolog [K04393]
- 123325993: cell division control protein 42 homolog [K04393]
- PAK1 (110593463): serine/threonine-protein kinase PAK 1 [K04409; EC 2.7.11.1]
- PAK2 (110582355): serine/threonine-protein kinase PAK 2 [K04410; EC 2.7.11.1]
- MAPK9 (110580283): LOW QUALITY PROTEIN: mitogen-activated protein kinase 9 [K04440; EC 2.7.11.24]
- MAPK8 (110589690): mitogen-activated protein kinase 8 isoform X1 [K04440; EC 2.7.11.24]
- MAPK10 (110591392): mitogen-activated protein kinase 10 isoform X1 [K04440; EC 2.7.11.24]
- MAPK13 (110575614): mitogen-activated protein kinase 13 isoform X1 [K04441; EC 2.7.11.24]
- MAPK14 (110575674): mitogen-activated protein kinase 14 isoform X1 [K04441; EC 2.7.11.24]
- MAPK12 (110578302): mitogen-activated protein kinase 12 isoform X1 [K04441; EC 2.7.11.24]
- MAPK11 (110578303): mitogen-activated protein kinase 11 isoform X1 [K04441; EC 2.7.11.24]
- AKT1 (110571694): RAC-alpha serine/threonine-protein kinase [K04456; EC 2.7.11.1]
- AKT3 (110574156): RAC-gamma serine/threonine-protein kinase [K04456; EC 2.7.11.1]
- AKT2 (110590250): RAC-beta serine/threonine-protein kinase [K04456; EC 2.7.11.1]
- 110571294: LOW QUALITY PROTEIN: transforming protein RhoA-like [K04513]
- RHOA (110577553): transforming protein RhoA [K04513]
- APP (110570121): amyloid-beta precursor protein isoform X1 [K04520]
- IL1RAP (110582733): interleukin-1 receptor accessory protein [K04723]
- SCN8A (110593654): sodium channel protein type 8 subunit alpha isoform X2 [K04840]
- KCNA1 (110580958): potassium voltage-gated channel subfamily A member 1 [K04874]
- KCNA2 (110580442): potassium voltage-gated channel subfamily A member 2 isoform X1 [K04875]
- KCNA4 (110575698): potassium voltage-gated channel subfamily A member 4 [K04877]
- KCNA6 (110580968): potassium voltage-gated channel subfamily A member 6 [K04879]
- KCNQ2 (110569867): potassium voltage-gated channel subfamily KQT member 2 [K04927]
- KCNQ3 (110578941): potassium voltage-gated channel subfamily KQT member 3 [K04928]
- TRPC6 (110582062): short transient receptor potential channel 6 [K04969]
- KDR (110590753): vascular endothelial growth factor receptor 2 [K05098; EC 2.7.10.1]
- NTRK3 (110572282): NT-3 growth factor receptor [K05101; EC 2.7.10.1]
- IL1RAPL1 (110569805): LOW QUALITY PROTEIN: interleukin-1 receptor accessory protein-like 1 [K05170]
- IL1RAPL2 (110570351): X-linked interleukin-1 receptor accessory protein-like 2 [K05170]
- CD80 (110582658): T-lymphocyte activation antigen CD80 [K05412]
- CD86 (110582431): T-lymphocyte activation antigen CD86 [K05413]
- BAIAP2 (110572564): brain-specific angiogenesis inhibitor 1-associated protein 2 isoform X1 [K05627]
- MAGI2 (110579864): membrane-associated guanylate kinase, WW and PDZ domain-containing protein 2 [K05629]
- MAGI1 (110584791): membrane-associated guanylate kinase, WW and PDZ domain-containing protein 1 isoform X1 [K05631]
- 110593709: LOW QUALITY PROTEIN: cadherin-1-like [K05689]
- CDH1 (110594235): LOW QUALITY PROTEIN: cadherin-1 [K05689]
- ACTB (110572001): actin, cytoplasmic 1 [K05692]
- ACTG1 (110572558): actin, cytoplasmic 2 [K05692]
- PTPRF (110575255): receptor-type tyrosine-protein phosphatase F isoform X1 [K05695; EC 3.1.3.48]
- PTPN6 (110580855): tyrosine-protein phosphatase non-receptor type 6 [K05697; EC 3.1.3.48]
- ACTN1 (110571716): alpha-actinin-1 [K05699]
- ACTN4 (110590342): alpha-actinin-4 isoform X2 [K05699]
- VCL (110589609): vinculin isoform X2 [K05700]
- TJP1 (110572361): tight junction protein ZO-1 isoform X2 [K05701]
- AFDN (110583198): afadin [K05702]
- FYN (110583670): tyrosine-protein kinase Fyn isoform X1 [K05703; EC 2.7.10.2]
- SRC (110579592): proto-oncogene tyrosine-protein kinase Src [K05704; EC 2.7.10.2]
- ITGAL (110589962): integrin alpha-L isoform X1 [K05718]
- ITGB1 (110576795): integrin beta-1 isoform X2 [K05719]
- PTK2 (110579255): focal adhesion kinase 1 isoform X6 [K05725; EC 2.7.10.2]
- BCAR1 (110591950): breast cancer anti-estrogen resistance protein 1 [K05726]
- CSK (110583823): tyrosine-protein kinase CSK [K05728; EC 2.7.10.4]
- VAV3 (110580662): guanine nucleotide exchange factor VAV3 [K05730]
- VAV2 (110581631): guanine nucleotide exchange factor VAV2 [K05730]
- VAV1 (110594122): proto-oncogene vav isoform X1 [K05730]
- PAK3 (110577274): serine/threonine-protein kinase PAK 3 [K05733; EC 2.7.11.1]
- PAK4 (110590081): serine/threonine-protein kinase PAK 4 isoform X1 [K05734; EC 2.7.11.1]
- PAK6 (110585240): serine/threonine-protein kinase PAK 6 [K05735; EC 2.7.11.1]
- PAK5 (110579436): serine/threonine-protein kinase PAK 5 [K05736; EC 2.7.11.1]
- GIT1 (110593175): G protein-coupled receptor kinase interactor 1 [K05737]
- ARPC5 (110573958): actin-related protein 2/3 complex subunit 5 isoform X1 [K05754]
- ARPC5L (110581890): actin-related protein 2/3 complex subunit 5-like protein isoform X2 [K05754]
- ARPC4 (110585105): actin-related protein 2/3 complex subunit 4 [K05755]
- 110572573: actin-related protein 2/3 complex subunit 3-like [K05756]
- 110577769: actin-related protein 2/3 complex subunit 3 [K05756]
- 110577998: actin-related protein 2/3 complex subunit 3-like [K05756]
- 110580098: actin-related protein 2/3 complex subunit 3-like [K05756]
- 110583027: actin-related protein 2/3 complex subunit 3-like [K05756]
- 110584951: actin-related protein 2/3 complex subunit 3-like [K05756]
- 110585751: actin-related protein 2/3 complex subunit 3-like [K05756]
- ARPC3 (110588290): actin-related protein 2/3 complex subunit 3 isoform X2 [K05756]
- 110590018: actin-related protein 2/3 complex subunit 3-like [K05756]
- ARPC1B (110571859): actin-related protein 2/3 complex subunit 1B [K05757]
- ARPC1A (110571984): actin-related protein 2/3 complex subunit 1A isoform X2 [K05757]
- 110571914: LOW QUALITY PROTEIN: actin-related protein 2/3 complex subunit 2-like [K05758]
- ARPC2 (110591823): actin-related protein 2/3 complex subunit 2 [K05758]
- PXN (110592586): paxillin isoform X1 [K05760]
- RDX (110586366): radixin isoform X2 [K05762]
- MSN (110572302): moesin [K05763]
- LYN (110579039): tyrosine-protein kinase Lyn isoform X1 [K05854; EC 2.7.10.2]
- LCK (110574851): tyrosine-protein kinase Lck isoform X1 [K05856; EC 2.7.10.2]
- PLCG2 (110593864): 1-phosphatidylinositol 4,5-bisphosphate phosphodiesterase gamma-2 [K05859; EC 3.1.4.11]
- PRKCI (110591654): protein kinase C iota type [K06069; EC 2.7.11.13]
- NECTIN1 (110586123): nectin-1 [K06081]
- LMO7 (110587610): F-box protein 20 [K06084]
- SSX2IP (110580381): afadin- and alpha-actinin-binding protein [K06085]
- SORBS1 (110589555): sorbin and SH3 domain-containing protein 1 [K06086]
- F11R (110573528): junctional adhesion molecule A isoform X2 [K06089]
- PARD6B (110576714): partitioning defective 6 homolog beta [K06093]
- PARD6G (110576914): partitioning defective 6 homolog gamma [K06093]
- PARD6A (110592594): partitioning defective 6 homolog alpha isoform X1 [K06093]
- MPDZ (110573795): multiple PDZ domain protein [K06095]
- TJP2 (110584314): tight junction protein 2 [K06098]
- CASK (110573527): peripheral plasma membrane protein CASK isoform X1 [K06103; EC 2.7.11.1]
- SPTAN1 (110581769): spectrin alpha chain, non-erythrocytic 1 isoform X4 [K06114]
- SPTBN5 (110585564): spectrin beta chain, non-erythrocytic 5 [K06115]
- SPTBN4 (110590197): spectrin beta chain, non-erythrocytic 4 [K06115]
- SPTBN1 (110590360): spectrin beta chain, non-erythrocytic 1 isoform X2 [K06115]
- PDPK1 (110587808): 3-phosphoinositide-dependent protein kinase 1 [K06276; EC 2.7.11.1]
- CD2 (110580590): T-cell surface antigen CD2 [K06449]
- ITGAM (110589967): integrin alpha-M [K06461]
- ITGAX (110589749): integrin alpha-X [K06462]
- ITGB2 (110571071): integrin beta-2 [K06464]
- CD28 (110592187): T-cell-specific surface glycoprotein CD28 [K06470]
- CD48 (110573404): CD48 antigen isoform X1 [K06479]
- ITGA4 (110592014): integrin alpha-4 [K06483]
- ITGA5 (110577463): integrin alpha-5 [K06484]
- ICAM3 (110593836): intercellular adhesion molecule 3 isoform X1 [K06486]
- ICAM1 (110593812): intercellular adhesion molecule 1 [K06490]
- NCAM2 (110571137): neural cell adhesion molecule 2 [K06491]
- NCAM1 (110586370): neural cell adhesion molecule 1 isoform X1 [K06491]
- ITGB3 (110570379): integrin beta-3 [K06493]
- CD84 (110573333): SLAM family member 5 [K06511]
- CD96 (110582480): T-cell surface protein tactile [K06517]
- ICAM2 (110570397): intercellular adhesion molecule 2 [K06523]
- NECTIN2 (110572903): nectin-2 isoform X2 [K06531]
- SLAMF1 (110573406): signaling lymphocytic activation molecule [K06536]
- PVR (110572754): poliovirus receptor [K06539]
- 110584364: neural cell adhesion molecule L1 [K06550]
- 110593796: CD209 antigen-like protein E isoform X1 [K06563]
- CD226 (110577169): CD226 antigen [K06567]
- LY9 (110573401): T-lymphocyte surface antigen Ly-9 isoform X2 [K06570]
- CD244 (110573332): natural killer cell receptor 2B4 [K06582]
- NECTIN3 (110582443): nectin-3 [K06592]
- NECTIN4 (110573526): poliovirus receptor-related 4 [K06593]
- ABL1 (110581439): tyrosine-protein kinase ABL1 isoform X2 [K06619; EC 2.7.10.2]
- NRP1 (110576813): LOW QUALITY PROTEIN: neuropilin-1 [K06724]
- SLAMF7 (110573403): SLAM family member 7 [K06733]
- JAM2 (110570068): junctional adhesion molecule B isoform X1 [K06735]
- CDH2 (110577051): cadherin-2 [K06736]
- ROBO1 (110571184): roundabout, axon guidance receptor 1 [K06753]
- ROBO2 (110571183): roundabout homolog 2 isoform X1 [K06754]
- ROBO3 (110586079): roundabout, axon guidance receptor 3 [K06755]
- NRCAM (110574265): neuronal cell adhesion molecule [K06756]
- NFASC (110577321): neurofascin [K06757]
- CNTN1 (110593493): contactin 1 [K06759]
- CNTN2 (110577322): contactin 2 [K06760]
- DCC (110576980): deleted in colorectal carcinoma [K06765]
- MPZ (110573385): myelin protein zero [K06770]
- MAG (110590106): myelin associated glycoprotein [K06771]
- PTPRD (110573817): receptor-type tyrosine-protein phosphatase delta [K06777; EC 3.1.3.48]
- PTPRS (110594062): receptor-type tyrosine-protein phosphatase S isoform X1 [K06778; EC 3.1.3.48]
- CADM3 (110573436): cell adhesion molecule 3 [K06780]
- CADM1 (110586415): cell adhesion molecule 1 [K06781]
- CADM2 (110579761): cell adhesion molecule 2 [K06782]
- CADM4 (110572666): cell adhesion molecule 4 [K06783]
- ROBO4 (110586252): roundabout, axon guidance receptor 4 [K06784]
- JAM3 (110586216): junctional adhesion molecule 3 [K06785]
- IGSF5 (110571062): junctional adhesion molecule 4 [K06786]
- ESAM (110586236): endothelial cell adhesion molecule [K06787]
- CXADR (110571180): coxsackievirus and adenovirus receptor [K06788]
- CLMP (110586157): adipocyte-specific adhesion molecule [K06789]
- NRP2 (110591813): neuropilin 2 [K06819]
- PLXNA2 (110573899): plexin A [K06820]
- PLXNA3 (110578784): plexin A [K06820]
- PLXNA4 (110582759): plexin A [K06820]
- PLXNA1 (110584770): plexin A [K06820]
- SLIT1 (110589282): slit 1 [K06838]
- SLIT2 (110571298): slit 2 [K06839]
- NTN1 (110584639): netrin 1 [K06843]
- FOXO1 (110570349): forkhead box protein O1 [K07201]
- 110575329: tyrosine-protein phosphatase non-receptor type 11-like [K07293; EC 3.1.3.48]
- PTPN11 (110588209): tyrosine-protein phosphatase non-receptor type 11 isoform X1 [K07293; EC 3.1.3.48]
- LCP2 (110587946): lymphocyte cytosolic protein 2 [K07361]
- NCK1 (110570727): NCK adaptor protein 1 [K07365]
- 110585770: NCK adaptor protein 1 [K07365]
- 110574076: tubulin alpha-8 chain [K07374]
- 110577330: tubulin alpha-1C chain-like [K07374]
- 110578348: tubulin alpha-3 chain [K07374]
- 110578349: tubulin alpha-3 chain [K07374]
- 110579927: tubulin alpha-1C chain-like [K07374]
- TUBA8 (110580824): tubulin alpha-8 chain isoform X1 [K07374]
- TUBAL3 (110586468): tubulin alpha chain-like 3 [K07374]
- TUBA1C (110593525): tubulin alpha-1C chain [K07374]
- 110593537: LOW QUALITY PROTEIN: tubulin alpha-1B chain-like [K07374]
- 110593538: tubulin alpha-1A chain [K07374]
- 110593609: tubulin alpha-1A chain [K07374]
- TUBB1 (110569836): tubulin beta-1 chain [K07375]
- TUBB6 (110574342): tubulin beta-6 chain isoform X1 [K07375]
- TUBB4B (110581241): tubulin beta-4B chain isoform X1 [K07375]
- TUBB (110586671): tubulin beta chain isoform X1 [K07375]
- TUBB2A (110586794): tubulin beta-2A chain isoform X2 [K07375]
- 110586834: tubulin beta-2B chain isoform X1 [K07375]
- 110593715: tubulin beta-3 chain [K07375]
- TUBB4A (110593870): tubulin beta-4A chain isoform X1 [K07375]
- NLGN3 (110572185): neuroligin [K07378]
- NLGN4X (110583514): neuroligin [K07378]
- NLGN2 (110584567): neuroligin [K07378]
- NLGN1 (110591672): neuroligin [K07378]
- CNTNAP1 (110573308): contactin-associated protein 1 [K07379]
- CNTNAP2 (110582792): contactin-associated protein-like 2 [K07380]
- UNC5C (110572123): netrin receptor unc-5 [K07521]
- UNC5D (110573074): netrin receptor unc-5 [K07521]
- UNC5A (110588341): netrin receptor unc-5 [K07521]
- UNC5B (110589137): netrin receptor unc-5 [K07521]
- LRRC4C (110575735): netrin-G1 ligand [K07523]
- SRGAP1 (110570586): SLIT-ROBO Rho GTPase activating protein [K07526]
- SRGAP2 (110577283): SLIT-ROBO Rho GTPase activating protein [K07526]
- SRGAP3 (110584965): SLIT-ROBO Rho GTPase activating protein [K07526]
- RAP1B (110570611): ras-related protein Rap-1b [K07836]
- ARF6 (110590638): ADP-ribosylation factor 6 [K07941]
- SH2D1B (110588186): SH2 domain-containing protein 1B [K07989]
- SH2D1A (110576777): SH2 domain-containing protein 1A isoform X1 [K07990]
- EZR (110583661): ezrin [K08007]
- RAPGEF2 (110588368): rap guanine nucleotide exchange factor 2 isoform X2 [K08018]
- RAPGEF6 (110590988): Rap guanine nucleotide exchange factor 6 [K08020]
- PTPRZ1 (110588958): LOW QUALITY PROTEIN: receptor-type tyrosine-protein phosphatase zeta [K08114; EC 3.1.3.48]
- TRIO (110591609): triple functional domain protein [K08810; EC 2.7.11.1]
- ANK2 (110575494): ankyrin-2 [K09255]
- ANK3 (110589100): ankyrin-3 isoform X2 [K09259]
- MYH14 (110572946): myosin-14 isoform X2 [K10352]
- MYH9 (110577922): myosin-9 isoform X1 [K10352]
- MYH10 (110584671): myosin-10 isoform X1 [K10352]
- MYH11 (110588035): myosin-11 isoform X2 [K10352]
- 110576716: dynein light chain 1, cytoplasmic-like [K10418]
- 110582774: dynein light chain 1, cytoplasmic-like [K10418]
- 110584186: dynein light chain 1, cytoplasmic-like [K10418]
- DYNLL1 (110592563): dynein light chain 1, cytoplasmic [K10418]
- DYNLL2 (110593277): dynein light chain 2, cytoplasmic [K10418]
- MAP2 (110591872): microtubule-associated protein 2 isoform X6 [K10430]
- MYL6B (110577758): myosin light chain 6B [K12751]
- MYL6 (110577759): myosin light polypeptide 6 isoform X1 [K12751]
- MYL9 (110579699): myosin regulatory light polypeptide 9 isoform X1 [K12755]
- 110572597: myosin regulatory light chain 12A-like [K12757]
- 110576827: myosin regulatory light chain 12B [K12757]
- 110576828: myosin regulatory light polypeptide 9 [K12757]
- 110587287: myosin regulatory light chain 12B-like isoform X1 [K12757]
- CD2AP (110582196): CD2-associated protein [K13738]
- DOK1 (110588806): docking protein 1 isoform X1 [K14752]
- RIMS1 (110583592): regulating synaptic membrane exocytosis protein 1 [K15291]
- ERC1 (110580747): ELKS/RAB6-interacting/CAST family member 1 [K16072]
- TIGIT (110582590): T-cell immunoreceptor with Ig and ITIM domains [K16350]
- LRFN4 (110576377): leucine-rich repeat and fibronectin type-III domain-containing protein 4 [K16357]
- LRFN5 (110590698): leucine-rich repeat and fibronectin type-III domain-containing protein 5 [K16358]
- LRRC4B (110572717): netrin-G3 ligand [K16360]
- CRTAM (110586324): cytotoxic and regulatory T-cell molecule [K16361]
- GLDN (110583959): gliomedin [K16364]
- IQGAP1 (110572388): ras GTPase-activating-like protein IQGAP1 [K16848]
- SLAMF6 (110573334): SLAM family member 6 [K16852]
- ACTR2 (110588691): actin-related protein 2 isoform X1 [K17260]
- MBP (110576908): myelin basic protein isoform X2 [K17269]
- PRKCQ (110586479): protein kinase C theta type isoform X1 [K18052; EC 2.7.11.13]
- NPHS2 (110573984): podocin isoform X1 [K18268]
- ACTR3B (110582757): actin-related protein 3B isoform X1 [K18584]
- ACTR3 (110585789): actin-related protein 3 [K18584]
- PMP22 (110584562): peripheral myelin protein 22 [K19289]
- PRKCB (110577506): protein kinase C beta type [K19662; EC 2.7.11.13]
- PRKCG (110573626): protein kinase C gamma type [K19663; EC 2.7.11.13]
- NCK2 (110572069): NCK adaptor protein 2 [K19862]
- MTSS1 (110579241): metastasis suppressor protein 1 [K20128]
- MTSS2 (110594011): metastasis suppressor protein 1 [K20128]
- DOK2 (110588556): docking protein 2 isoform X1 [K20234]
- GRIP1 (110570508): glutamate receptor-interacting protein [K20251]
- GRIP2 (110584906): glutamate receptor-interacting protein [K20251]
- CASKIN2 (110572603): CASK-interacting protein [K21952]
- CASKIN1 (110587848): CASK-interacting protein [K21952]
- WASL (110588896): LOW QUALITY PROTEIN: neural Wiskott-Aldrich syndrome protein [K23612]
- SPTBN2 (110576376): spectrin beta chain, non-erythrocytic 2 isoform X1 [K23932]
- EPB41L3 (110576825): band 4.1-like protein 3 isoform X2 [K23961]
- EPB41L1 (110579597): band 4.1-like protein 1 isoform X2 [K23961]
- EPB41L2 (110583059): band 4.1-like protein 2 [K23961]
- MPP3 (110573197): MAGUK p55 subfamily member 3 isoform X2 [K24049]
- MPP7 (110577252): MAGUK p55 subfamily member 7 [K24049]
- NPHS1 (110590089): nephrin [K24496]
- 110579116: myelin P2 protein [K24977]
- SLITRK1 (110585916): SLIT and NTRK-like protein 1 [K25832]
- SLITRK2 (110575467): SLIT and NTRK-like protein 2 [K25833]
- SLITRK3 (110591749): SLIT and NTRK-like protein 3 [K25834]
- SLITRK5 (110585919): SLIT and NTRK-like protein 5 [K25836]
- SLITRK6 (110585915): SLIT and NTRK-like protein 6 [K25837]
- KIRREL1 (110573362): Kirrel/Neph family protein [K25874]
- KIRREL3 (110586087): Kirrel/Neph family protein [K25874]
- KIRREL2 (110590124): Kirrel/Neph family protein [K25874]
- PPFIA3 (110572862): liprin-alpha [K26226]
- PPFIA1 (110576393): liprin-alpha [K26226]
- PPFIA4 (110577302): liprin-alpha [K26226]
- PPFIA2 (110580206): liprin-alpha [K26226]
- JAML (110586264): junctional adhesion molecule-like [K28137]
- PALS2 (110579994): protein PALS2 [K28619]

This pathway is IgSF CAM signaling - Neomonachus schauinslandi (Hawaiian monk seal).
KEGG pathway nsu04517
